A KEGG organism pathway
Organism: Actinoplanes sichuanensis (Prokaryotes > Bacteria > Actinomycetota > Actinoplanes)
Genes are placed on KEGG's reference pathway by orthology. The organism may not use every step.

## Reaction sequence 1 (genes listed for only part of it)
Step 1: GTP => 2,5-Diamino-6-(5-phospho-D-ribosylamino)pyrimidin-4(3H)-one. GTP + 4 H2O <=> Formate + 2,5-Diamino-6-(5-phospho-D-ribosylamino)pyrimidin-4(3H)-one + 2 Orthophosphate (R00425, EC 3.5.4.25). Catalysed by GTP cyclohydrolase II: Q0Z83_033500, Q0Z83_057010, Q0Z83_074280; 3,4-dihydroxy 2-butanone 4-phosphate synthase / GTP cyclohydrolase II: Q0Z83_107990.
Step 2: 2,5-Diamino-6-(5-phospho-D-ribosylamino)pyrimidin-4(3H)-one => 5-Amino-6-(5'-phosphoribosylamino)uracil. 2,5-Diamino-6-(5-phospho-D-ribosylamino)pyrimidin-4(3H)-one + H2O <=> 5-Amino-6-(5'-phosphoribosylamino)uracil + Ammonia (R03459, EC 3.5.4.26). Catalysed by diaminohydroxyphosphoribosylaminopyrimidine deaminase / 5-amino-6-(5-phosphoribosylamino)uracil reductase: ribD (Q0Z83_107970), Q0Z83_033510, Q0Z83_054430.
Step 3: 5-Amino-6-(5'-phosphoribosylamino)uracil => 5-Amino-6-(5'-phospho-D-ribitylamino)uracil. 5-Amino-6-(5'-phospho-D-ribitylamino)uracil + NADP+ <=> 5-Amino-6-(5'-phosphoribosylamino)uracil + NADPH + H+ (R03458, EC 1.1.1.193). Catalysed by diaminohydroxyphosphoribosylaminopyrimidine deaminase / 5-amino-6-(5-phosphoribosylamino)uracil reductase: ribD, Q0Z83_033510, Q0Z83_054430.
Step 4: 5-Amino-6-(5'-phospho-D-ribitylamino)uracil => 5-Amino-6-(1-D-ribitylamino)uracil. Reaction R07280. No gene is listed for this step.
Step 5: New starting compound: D-Ribulose 5-phosphate => L-3,4-Dihydroxybutan-2-one 4-phosphate. D-Ribulose 5-phosphate <=> L-3,4-Dihydroxybutan-2-one 4-phosphate + Formate (R07281, EC 4.1.99.12). Catalysed by 3,4-dihydroxy 2-butanone 4-phosphate synthase / GTP cyclohydrolase II: Q0Z83_107990.
Step 6: 5-Amino-6-(1-D-ribitylamino)uracil + L-3,4-Dihydroxybutan-2-one 4-phosphate => 6,7-Dimethyl-8-(D-ribityl)lumazine. 5-Amino-6-(1-D-ribitylamino)uracil + L-3,4-Dihydroxybutan-2-one 4-phosphate <=> 6,7-Dimethyl-8-(D-ribityl)lumazine + 2 H2O + Orthophosphate (R04457, EC 2.5.1.78). Catalysed by 6,7-dimethyl-8-ribityllumazine synthase: ribH (Q0Z83_108000).
Step 7: 6,7-Dimethyl-8-(D-ribityl)lumazine => Riboflavin. 2 6,7-Dimethyl-8-(D-ribityl)lumazine <=> Riboflavin + 5-Amino-6-(1-D-ribitylamino)uracil (R00066, EC 2.5.1.9). Catalysed by riboflavin synthase: Q0Z83_107980.
Step 8: Riboflavin => FMN. ATP + Riboflavin <=> ADP + FMN (R00549, EC 2.7.1.26). Catalysed by riboflavin kinase / FMN adenylyltransferase: Q0Z83_100490.
Step 9: FMN => FAD. ATP + FMN <=> Diphosphate + FAD (R00161, EC 2.7.7.2). Catalysed by riboflavin kinase / FMN adenylyltransferase: Q0Z83_100490.

## Further reactions
- Reduced FMN => Dimethylbenzimidazole. Reduced FMN + Oxygen <=> Dimethylbenzimidazole + D-Erythrose 4-phosphate + H2O (R09083, EC 1.13.11.79). Catalysed by 5,6-dimethylbenzimidazole synthase: bluB (Q0Z83_062280).
- Dimethylallyl phosphate + Reduced FMN => Prenylated FMNH2. Dimethylallyl phosphate + Reduced FMN <=> Prenylated FMNH2 + Orthophosphate (R11225, EC 2.5.1.129). Catalysed by flavin prenyltransferase: Q0Z83_085980.
- FMN => Reduced FMN. Reduced FMN + NADP+ <=> FMN + NADPH + H+ (R05706, EC 1.5.1.38). Catalysed by FMN reductase: Q0Z83_104420, Q0Z83_053830, Q0Z83_054340.

## Compounds on the reference map, across all species
FAD; GTP; FMN; D-Ribulose 5-phosphate; Dimethylallyl diphosphate; Riboflavin; Ribitol; Reduced riboflavin; 5-Amino-6-(5'-phosphoribosylamino)uracil; 2,5-Diamino-6-(5-phospho-D-ribosylamino)pyrimidin-4(3H)-one; FADH2; Prenol; Lumichrome; Reduced FMN; Dimethylbenzimidazole; 6,7-Dimethyl-8-(D-ribityl)lumazine; 5-Amino-6-(5'-phospho-D-ribitylamino)uracil; 5-Amino-6-(1-D-ribitylamino)uracil; 7-Hydroxy-6-methyl-8-ribityllumazine; L-3,4-Dihydroxybutan-2-one 4-phosphate; 2-Amino-5-formylamino-6-(5-phospho-D-ribosylamino)pyrimidin-4(3H)-one; 2,5-Diamino-6-(5-phospho-D-ribitylamino)pyrimidin-4(3H)-one; Dimethylallyl phosphate; Prenylated FMNH2

Name of this pathway: Riboflavin metabolism - Actinoplanes sichuanensis
KEGG pathway asic00740
Class: Metabolism > Metabolism of cofactors and vitamins

## Related pathways
- Pentose phosphate pathway; Pentose and glucuronate interconversions; Purine metabolism; Porphyrin metabolism; Terpenoid backbone biosynthesis
